UMP biosynthesis via salvage pathway in Hespellia stercorisuis DSM 15480

Class: Pyrimidine metabolism. Proteins placed by automatic annotation (unreviewed entries).

Sub-pathway: UMP from uracil
Step 1 of 1: uracil phosphoribosyltransferase (EC 2.4.2.9). Genes: upp (SAMN02745243_01998, A0A1M6P3B1)
  UMP + diphosphate = 5-phospho-alpha-D-ribose 1-diphosphate + uracil [RHEA:13017]
